EMBL GEMs Kitasatospora mediocidica KCTC 9733: Membrane Metabolism
Organism: Kitasatospora mediocidica KCTC 9733
12 reactions and 7 genes.
The model file names no subsystems; reactions are grouped by the subsystem or pathway that their identifiers have in BiGG, VMH, KEGG or MetaCyc, so a group may be only a fragment of its pathway.

reaction | equation | compartment | EC | gene rule | PMID
FASm220 | 3 H+ + (S)-Methylmalonyl-CoA + 2 Nicotinamide adenine dinucleotide phosphate - reduced + Arachidic acid -> CO2 + Coenzyme A + H2O + 2 Nicotinamide adenine dinucleotide phosphate + Methyl behenic acid | cytosol | - | WP_083975222.1 | -
FASm240 | 3 H+ + (S)-Methylmalonyl-CoA + 2 Nicotinamide adenine dinucleotide phosphate - reduced + Methyl behenic acid -> CO2 + Coenzyme A + H2O + 2 Nicotinamide adenine dinucleotide phosphate + Dimethyl lignoceric acid | cytosol | - | WP_083975222.1 | -
FASm260 | 3 H+ + (S)-Methylmalonyl-CoA + 2 Nicotinamide adenine dinucleotide phosphate - reduced + Dimethyl lignoceric acid -> CO2 + Coenzyme A + H2O + 2 Nicotinamide adenine dinucleotide phosphate + Tri-methyl hexacosanoate | cytosol | - | WP_083975222.1 | -
FASm280 | 3 H+ + (S)-Methylmalonyl-CoA + 2 Nicotinamide adenine dinucleotide phosphate - reduced + Tri-methyl hexacosanoate -> CO2 + Coenzyme A + H2O + 2 Nicotinamide adenine dinucleotide phosphate + Tetra-methyl octacosanoate | cytosol | - | WP_083975222.1 | -
PDIMAS | 2 H+ + 2 Tetra-methyl octacosanoate + Phthiocerol A -> 2 H2O + Phthiocerol dimycocerosate A (Mtb) | cytosol | - | - | -
ARACHTA | Acyl carrier protein + Arachidyl coenzyme A <-> Coenzyme A + Eicosanoyl-ACP (n-C20:0) | cytosol | - | - | -
PREPTHS | 14 H+ + 2 Malonyl-CoA + 2 (S)-Methylmalonyl-CoA + 10 Nicotinamide adenine dinucleotide phosphate - reduced + Eicosanoyl-ACP (n-C20:0) -> 2 CO2 + 4 Coenzyme A + 5 H2O + 10 Nicotinamide adenine dinucleotide phosphate + Phthiocerol precursor bound ACP | cytosol | - | WP_035803449.1 and WP_051966118.1 and WP_063772159.1 and WP_083975222.1 and WP_083975596.1 | -
PREPHACPH | H2O + Phthiocerol precursor bound ACP -> Acyl carrier protein + H+ + Phthiocerol precursor | cytosol | - | WP_035795639.1 | -
PREPTTA | Acyl carrier protein + Phthiocerol precursor bound coenzyme A <-> Coenzyme A + Phthiocerol precursor bound ACP | cytosol | - | - | -
FACOALPREPH | ATP + Coenzyme A + Phthiocerol precursor -> AMP + Diphosphate + Phthiocerol precursor bound coenzyme A | cytosol | - | WP_035793922.1 | -
PHTHDLS | H+ + Phthiocerol precursor -> CO2 + Phthiodolone | cytosol | - | - | -
PHTHS | S-Adenosyl-L-methionine + Nicotinamide adenine dinucleotide phosphate - reduced + Phthiodolone -> S-Adenosyl-L-homocysteine + Nicotinamide adenine dinucleotide phosphate + Phthiocerol A | cytosol | - | - | -